Organism: Aspergillus violaceofuscus CBS 115571. Proteins placed by automatic annotation (unreviewed entries).

Other members. Genes: BO99DRAFT_344035 (A0A2V5GTY9), BO99DRAFT_436920 (A0A2V5GV39), BO99DRAFT_477098 (A0A2V5GYP2), BO99DRAFT_370774 (A0A2V5H0A4), BO99DRAFT_461302 (A0A2V5H2X0), BO99DRAFT_401911 (A0A2V5H7Q7), BO99DRAFT_353770 (A0A2V5HCY0), BO99DRAFT_20209 (A0A2V5HDC0), BO99DRAFT_355713 (A0A2V5HGI6), BO99DRAFT_322638 (A0A2V5HH54), BO99DRAFT_463861 (A0A2V5HHP1), BO99DRAFT_424852 (A0A2V5HJL0), BO99DRAFT_415111 (A0A2V5HJM6), BO99DRAFT_398928 (A0A2V5HQM7), BO99DRAFT_411043 (A0A2V5HYB0), BO99DRAFT_325946 (A0A2V5I1S2), BO99DRAFT_342876 (A0A2V5I6P1), BO99DRAFT_381706 (A0A2V5I9Y5), BO99DRAFT_376623 (A0A2V5IGI2), BO99DRAFT_469999 (A0A2V5IK91), BO99DRAFT_353378 (A0A2V5IRA9)

Pathway: glycosylphosphatidylinositol-anchor biosynthesis (glycolipid biosynthesis) in Aspergillus violaceofuscus CBS 115571.
